Histidine biosynthesis in Phytobacter MRY16-398

Genome GCF_003925915.1 (Gammaproteobacteria); 11 of 11 orthologous groups present.

- PrsA, Phosphoribosylpyrophosphate synthetase (COG0462; EC 2.7.6.1): MRY16398_RS02170 (WP_125123788.1, 286 aa), MRY16398_RS15955 (WP_090085106.1, 315 aa)
  D-ribose 5-phosphate + ATP = 5-phospho-alpha-D-ribose 1-diphosphate + AMP + H(+)
- HisG, ATP phosphoribosyltransferase (COG0040; EC 2.4.2.17): MRY16398_RS09315 (WP_041851935.1, 299 aa)
  1-(5-phospho-beta-D-ribosyl)-ATP + diphosphate = 5-phospho-alpha-D-ribose 1-diphosphate + ATP
- HisI2, Phosphoribosyl-ATP pyrophosphohydrolase (COG0140; EC 3.6.1.31): MRY16398_RS09280 (WP_047369632.1, 203 aa)
  1-(5-phospho-beta-D-ribosyl)-ATP + H2O = 1-(5-phospho-beta-D-ribosyl)-5'-AMP + diphosphate + H(+)
- HisI1, Phosphoribosyl-AMP cyclohydrolase (COG0139; EC 3.5.4.19): MRY16398_RS09280 (WP_047369632.1, 203 aa)
  1-(5-phospho-beta-D-ribosyl)-5'-AMP + H2O = 1-(5-phospho-beta-D-ribosyl)-5-[(5-phospho-beta-D-ribosylamino)methylideneamino]imidazole-4-carboxamide
- HisA, Phosphoribosylformimino-5-aminoimidazole carboxamide ribonucleotide (ProFAR) isomerase (COG0106; EC 5.3.1.16): MRY16398_RS09290 (WP_107223902.1, 245 aa)
  1-(5-phospho-beta-D-ribosyl)-5-[(5-phospho-beta-D-ribosylamino)methylideneamino]imidazole-4-carboxamide = 5-[(5-phospho-1-deoxy-D-ribulos-1-ylimino)methylamino]-1-(5-phospho-beta-D-ribosyl)imidazole-4-carboxamide
- HisF, Imidazole glycerol-phosphate, synthase subunit (COG0107; EC 4.3.2.10): MRY16398_RS09285 (WP_125124212.1, 258 aa)
  5-[(5-phospho-1-deoxy-D-ribulos-1-ylimino)methylamino]-1-(5-phospho-beta-D-ribosyl)imidazole-4-carboxamide + L-glutamine = D-erythro-1-(imidazol-4-yl)glycerol 3-phosphate + 5-amino-1-(5-phospho-beta-D-ribosyl)imidazole-4-carboxamide + L-glutamate + H(+)
- HisH, Imidazole glycerol-phosphate synthase, glutamine amidotransferase subunit (COG0118; EC 4.3.2.10): MRY16398_RS09295 (WP_041851939.1, 196 aa)
  5-[(5-phospho-1-deoxy-D-ribulos-1-ylimino)methylamino]-1-(5-phospho-beta-D-ribosyl)imidazole-4-carboxamide + L-glutamine = D-erythro-1-(imidazol-4-yl)glycerol 3-phosphate + 5-amino-1-(5-phospho-beta-D-ribosyl)imidazole-4-carboxamide + L-glutamate + H(+)
- HisB2, Imidazole glycerol-phosphate dehydratase (COG0131; EC 4.2.1.19): MRY16398_RS09300 (WP_041851938.1, 355 aa)
  D-erythro-1-(imidazol-4-yl)glycerol 3-phosphate = 3-(imidazol-4-yl)-2-oxopropyl phosphate + H2O
- HisB1/GmhB, Histidinol phosphatase, HAD superfamily (COG0241; EC 3.1.3.15): MRY16398_RS09300 (WP_041851938.1, 355 aa), MRY16398_RS23480 (WP_039078460.1, 188 aa)
  L-histidinol phosphate + H2O = L-histidinol + phosphate
- HIS2, Histidinol phosphatase, PHP family (COG1387; EC 3.1.3.15): MRY16398_RS10625 (WP_041851781.1, 245 aa)
  L-histidinol phosphate + H2O = L-histidinol + phosphate
- HisD, Histidinol dehydrogenase (COG0141; EC 1.1.1.23): MRY16398_RS09310 (WP_110294477.1, 434 aa)
  L-histidinol + 2 NAD(+) + H2O = L-histidine + 2 NADH + 3 H(+)
